Dimethylallyl diphosphate biosynthesis in Xenorhabdus japonica

Class: Isoprenoid biosynthesis. Proteins placed by automatic annotation (unreviewed entries).

Sub-pathway: dimethylallyl diphosphate from (2E)-4-hydroxy-3-methylbutenyl diphosphate
Step 1 of 1: 4-hydroxy-3-methylbut-2-enyl diphosphate reductase (EC 1.17.7.4). Genes: ispH (SAMN05421579_102122, A0A1I4YMB3)
  dimethylallyl diphosphate + 2 oxidized [2Fe-2S]-[ferredoxin] + H2O = (2E)-4-hydroxy-3-methylbut-2-enyl diphosphate + 2 reduced [2Fe-2S]-[ferredoxin] + 2 H(+) [RHEA:24825]
  isopentenyl diphosphate + 2 oxidized [2Fe-2S]-[ferredoxin] + H2O = (2E)-4-hydroxy-3-methylbut-2-enyl diphosphate + 2 reduced [2Fe-2S]-[ferredoxin] + 2 H(+) [RHEA:24488]
